EMBL GEMs Pseudomonas syringae pv tomato str DC3000: Arginine and proline metabolism
Organism: Pseudomonas syringae pv tomato str DC3000
36 reactions and 43 genes.
The model file names no subsystems; reactions are grouped by the subsystem or pathway that their identifiers have in BiGG, VMH, KEGG or MetaCyc, so a group may be only a fragment of its pathway.

1. Acetylornithine deacetylase, EC 3.5.1.16
   N2-Acetyl-L-ornithine + H2O -> Acetate + Ornithine  (cytosol)
   Genes: NP_790107.1 or NP_790173.1

2. Ornithine carbamoyltransferase, EC 2.1.3.3
   Carbamoyl phosphate + Ornithine <-> L-Citrulline + H+ + Phosphate  (cytosol)
   Genes: NP_793925.1

3. Argininosuccinate synthase, EC 6.3.4.5
   L-Aspartate + ATP + L-Citrulline -> AMP + N(omega)-(L-Arginino)succinate + H+ + Diphosphate  (cytosol)
   Genes: NP_793916.1

4. Argininosuccinate lyase, EC 4.3.2.1
   N(omega)-(L-Arginino)succinate <-> L-Arginine + Fumarate  (cytosol)
   Genes: NP_789984.1

5. Arginine decarboxylase, EC 4.1.1.19
   L-Arginine + H+ -> Agmatine + CO2  (cytosol)
   Genes: NP_794576.1

6. Arginine succinyltransferase, EC 2.3.1.109
   L-Arginine + Succinyl-CoA -> Coenzyme A + H+ + N2-Succinyl-L-arginine  (cytosol)
   Genes: NP_791657.1 and NP_791658.1

7. Succinylarginine dihydrolase, EC 3.5.3.23
   2 H+ + 2 H2O + N2-Succinyl-L-arginine -> CO2 + 2 Ammonium + N2-Succinyl-L-ornithine  (cytosol)
   Genes: NP_791660.1

8. Succinylornithine transaminase, EC 2.6.1.81
   2-Oxoglutarate + N2-Succinyl-L-ornithine -> L-Glutamate + N2-Succinyl-L-glutamate 5-semialdehyde  (cytosol)
   Genes: NP_791656.1

9. N-acetylglutamate synthase, EC 2.3.1.1
   Acetyl-CoA + L-Glutamate -> N-Acetyl-L-glutamate + Coenzyme A + H+  (cytosol)
   Genes: NP_790174.1 or NP_794153.1

10. Acetylglutamate kinase, EC 2.7.2.8
   N-Acetyl-L-glutamate + ATP -> N-Acetyl-L-glutamyl 5-phosphate + ADP  (cytosol)
   Genes: NP_789941.1

11. N-acetyl-g-glutamyl-phosphate reductase, EC 1.2.1.38
   N-Acetyl-L-glutamate 5-semialdehyde + Nicotinamide adenine dinucleotide phosphate + Phosphate <-> N-Acetyl-L-glutamyl 5-phosphate + H+ + Nicotinamide adenine dinucleotide phosphate - reduced  (cytosol)
   Genes: NP_790451.1

12. Acetylornithine transaminase, EC 2.6.1.11
   N2-Acetyl-L-ornithine + 2-Oxoglutarate <-> N-Acetyl-L-glutamate 5-semialdehyde + L-Glutamate  (cytosol)
   Genes: NP_791656.1 or NP_792427.1

13. N-acetylornithine deacetylase
   N-Acetyl-L-glutamate 5-semialdehyde + H2O -> Acetate + L-Glutamate 5-semialdehyde  (cytosol)
   Genes: NP_790107.1

14. L-glutamate 5-semialdehyde dehydratase (spontaneous)
   L-Glutamate 5-semialdehyde -> 1-Pyrroline-5-carboxylate + H+ + H2O  (cytosol)
   Genes: none (spontaneous)

15. 1-pyrroline-5-carboxylate dehydrogenase, EC 1.5.1.12
   1-Pyrroline-5-carboxylate + 2 H2O + Nicotinamide adenine dinucleotide -> L-Glutamate + H+ + Nicotinamide adenine dinucleotide - reduced  (cytosol)
   Genes: NP_794750.1

16. Glutamate 5-kinase, EC 2.7.2.11
   ATP + L-Glutamate -> ADP + L-Glutamate 5-phosphate  (cytosol)
   Genes: NP_790647.1

17. Glutamate-5-semialdehyde dehydrogenase, EC 1.2.1.41
   L-Glutamate 5-phosphate + H+ + Nicotinamide adenine dinucleotide phosphate - reduced -> L-Glutamate 5-semialdehyde + Nicotinamide adenine dinucleotide phosphate + Phosphate  (cytosol)
   Genes: NP_794563.1

18. 2-keto-4-methylthiobutyrate transamination, EC 2.6.1.5, 2.6.1.57
   L-Glutamate + 2-keto-4-methylthiobutyrate -> 2-Oxoglutarate + L-Methionine  (cytosol)
   Genes: NP_791985.1 or NP_792385.1 or NP_795070.1

19. 4-aminobutyrate transaminase, EC 2.6.1.19
   4-Aminobutanoate + 2-Oxoglutarate -> L-Glutamate + Succinic semialdehyde  (cytosol)
   Genes: NP_790110.1 or NP_790151.1 or NP_791713.1 or NP_792427.1

20. Succinate-semialdehyde dehydrogenase (NAD), EC 1.2.1.24
   H2O + Nicotinamide adenine dinucleotide + Succinic semialdehyde -> 2 H+ + Nicotinamide adenine dinucleotide - reduced + Succinate  (cytosol)
   Genes: NP_790150.1 or NP_792467.1 or NP_794792.1

21. Succinate-semialdehyde dehydrogenase (NADP), EC 1.2.1.79
   H2O + Nicotinamide adenine dinucleotide phosphate + Succinic semialdehyde -> 2 H+ + Nicotinamide adenine dinucleotide phosphate - reduced + Succinate  (cytosol)
   Genes: NP_790108.1 or NP_790150.1 or NP_792467.1 or NP_792487.1 or NP_793419.1

22. Putrescine Transaminase, EC 2.6.1.82
   2-Oxoglutarate + Putrescine -> 4-Aminobutanal + L-Glutamate  (cytosol)

23. Aminobutyraldehyde dehydrogenase, EC 1.2.1.3
   4-Aminobutanal + H2O + Nicotinamide adenine dinucleotide -> 4-Aminobutanoate + 2 H+ + Nicotinamide adenine dinucleotide - reduced  (cytosol)
   Genes: NP_792480.1

24. Pyrroline-5-carboxylate reductase, EC 1.5.1.2
   1-Pyrroline-5-carboxylate + 2 H+ + Nicotinamide adenine dinucleotide phosphate - reduced -> Nicotinamide adenine dinucleotide phosphate + L-Proline  (cytosol)
   Genes: NP_794780.1

25. Proline dehydrogenase, EC 1.5.99.8
   Flavin adenine dinucleotide oxidized + L-Proline -> 1-Pyrroline-5-carboxylate + Flavin adenine dinucleotide reduced + H+  (cytosol)
   Genes: NP_794750.1

26. Succinylglutamic semialdehyde dehydrogenase, EC 1.2.1.71
   H2O + Nicotinamide adenine dinucleotide + N2-Succinyl-L-glutamate 5-semialdehyde -> 2 H+ + Nicotinamide adenine dinucleotide - reduced + N2-Succinyl-L-glutamate  (cytosol)
   Genes: NP_791659.1

27. Succinylglutamate desuccinylase, EC 3.5.1.96
   H2O + N2-Succinyl-L-glutamate -> L-Glutamate + Succinate  (cytosol)
   Genes: NP_791662.1

28. Ornithine Decarboxylase, EC 4.1.1.17
   H+ + Ornithine -> CO2 + Putrescine  (cytosol)
   Genes: NP_794323.1

29. Spermidine synthase, EC 2.5.1.16
   S-Adenosylmethioninamine + Putrescine -> 5-Methylthioadenosine + H+ + Spermidine  (cytosol)
   Genes: NP_791878.1

30. 5  methylthioadenosine phosphorylase, EC 2.4.2.28
   5-Methylthioadenosine + Phosphate -> Adenine + 5-Methylthio-5-deoxy-D-ribose 1-phosphate  (cytosol)
   Genes: NP_793286.1

31. 5-methylthioribose-1-phosphate isomerase, EC 5.3.1.23
   5-Methylthio-5-deoxy-D-ribose 1-phosphate <-> 5-Methylthio-5-deoxy-D-ribulose 1-phosphate  (cytosol)
   Genes: NP_791569.1

32. 5-Methylthio-5-deoxy-D-ribulose 1-phosphate dehydratase, EC 4.2.1.109
   5-Methylthio-5-deoxy-D-ribulose 1-phosphate -> H2O + 2,3-diketo-5-methylthio-1-phosphopentane  (cytosol)

33. 2 3 diketo 5 methylthio 1 phosphopentane degradation reaction
   3 H2O + 2,3-diketo-5-methylthio-1-phosphopentane -> Formate + 6 H+ + Phosphate + 2-keto-4-methylthiobutyrate  (cytosol)

34. Adenosylmethionine decarboxylase, EC 4.1.1.50
   S-Adenosyl-L-methionine + H+ -> S-Adenosylmethioninamine + CO2  (cytosol)
   Genes: NP_790445.1

35. Aminopeptidase (pro-gly)
   H2O + L-Prolinylglycine -> Glycine + L-Proline  (cytosol)
   Genes: NP_791101.1 or NP_793562.1

36. Carbamoyl-phosphate synthase (glutamine-hydrolysing), EC 6.3.5.5
   2 ATP + L-Glutamine + H2O + Bicarbonate -> 2 ADP + Carbamoyl phosphate + L-Glutamate + 2 H+ + Phosphate  (cytosol)
   Genes: NP_794254.1 and NP_794255.1